heme b biosynthesis I (aerobic)

Organism: Fragaria vesca subsp. Vesca
Source: Fvesca_vescaCyc enzyme list, placed on PMN pathways by enzyme name (computationally predicted pathway/genome database)

Identifier: HEME-BIOSYNTHESIS-II
Pathway class: Heme b Biosynthesis
Part of: superpathay of heme b biosynthesis from glutamate
Linked pathways: heme b -> protoheme + (2E,6E)-farnesyl diphosphate + H2O => ferroheme o + diphosphate; uroporphyrinogen-III -> tetrapyrrole biosynthesis I (from glutamate)
Evidence in the reference record: experimental

Summary (from the reference record of this pathway):
General background: Heme (protoheme, heme b) is an iron-containing prosthetic group found in many essential proteins including cytochromes and heme-containing globins. It is a porphyrin member of the cyclic tetrapyrroles. It is biosynthesized as protoheme, but different derivatives of protoheme can be formed that differ in modifications to the porphyrin ring, including how it is bound to the protein, such as for instance in heme o or heme d. The protoheme biosynthetic pathway shown here for plants is generally found in archae and some bacteria (including ECOLI) [PMID 13680202] [PMID 12177321] [PMID 16093570]. In all these organisms the tetrapyrrole biosynthesis pathway starts with glutamate (see tetrapyrrole biosynthesis I (from glutamate)). Plants biosynthesize heme and compounds derived from heme via glutamate for various biological functions such as photosynthetic and respiratory cytochromes (energy transduction), oxidases (catalase, peroxidase) employed for scavenging reactive oxygen species (ROS), hemoglobin including leghemoglobin (oxygen homeostasis) and cytochrome P450 for the production of specialized (secondary) metabolites [PMID 17416636]. There is a similar pathway for the biosynthesis of heme in E.coli and several other species of bacteria. However, it includes an enzyme, anaerobic coproporphyrinogen III oxidase (EC 1.3.99.22), that can catalyze the transition from coproporphyrinogen III to protoporphyrinogen IX without the need for molecular oxygen. This enzyme is found in many bacteria, but does not appear to be present in archaea or eukarya (the only reference for the enzyme in a eukaryote is in the organism Tetrahymena thermophila, but this finding is based on sequence analysis alone, and has not been verified biochemically) [PMID 12114526]. About the pathway: There are several branchpoints along the way from glutamate to heme that give rise to various other essential, structural related compounds of heme. One branch point at uroporphyrinogen-III leads to biosynthesis of siroheme (see siroheme biosynthesis), a heme-like prosthetic group that is found in only two but indispensable plant enzymes, sulfite and nitrite reductases [PMID 9006913]. A second branch point at protoporphyrin IX leads to biosynthesis of chlorophyll in plants (see 3,8-divinyl-chlorophyllide a biosynthesis I (aerobic, light-dependent)) and bacteriochlorophyll in photosynthetic bacteria. Two enzymes at that branchpoint, i.e. ferrochelatase [PMID 17416636] and Mg-chelatase decide whether protoporphyrin IX is channeled towards Mg-containing chlorophyllides or Fe-containing hemes. The two ferrochelatases (FC1 and FC2) found in Arabidopsis thaliana have been identified and characterized. The difference in expression pattern and localization between the two ferrochelatases has been interpreted as a division of the corresponding function. FC1 has been shown to be co-expressed with the entry enzyme of the tetrapyrrole biosynthesis I (from glutamate), i.e. glutamyl-tRNA reductase (HEMA2) and is involved under normal conditions in heme biosynthesis in non-photosynthetic tissues. However, under oxidative stress, FC1 together with HEMA2 is induced in photosynthetic tissues and contributes to heme supply for defensive hemoproteins such as cytochrome P450's. The other cooperative pair, i.e. FC2 and HEMA1 is involved under normal conditions in heme biosynthesis in photosynthetic tissues [PMID 17416636]. Two more enzymes involved in the heme biosynthesis have been characterized in Arabidopsis thaliana so far. Coproporphyrinogen III oxidase, which forms protoporphyrinogen IX by oxidative decarboxylation and protoporphyrinogen oxidase generating protoporphyrin IX the aforementioned branchpoint compound of the pathway [PMID 8982084].

Reaction steps:
1. uroporphyrinogen-III + 4 H+ => coproporphyrinogen III + 4 CO2 (EC 4.1.1.37; UROGENDECARBOX-RXN)
   enzyme: uroporphyrinogen decarboxylase, encoded by FvH4_3g18330, FvH4_7g25624
2. coproporphyrinogen III + dioxygen + 2 H+ => protoporphyrinogen IX + 2 CO2 + 2 H2O (EC 1.3.3.3; RXN0-1461)
   enzyme: coproporphyrinogen III oxidase, encoded by FvH4_6g39170
3. protoporphyrinogen IX + 3 dioxygen => protoporphyrin IX + 3 hydrogen peroxide (EC 1.3.3.4; PROTOPORGENOXI-RXN)
   enzyme: protoporphyrinogen oxidase, encoded by FvH4_6g53090, FvH4_3g40270, FvH4_1g26170
4. protoporphyrin IX + Fe2+ => protoheme + 2 H+ (EC 4.98.1.1; PROTOHEMEFERROCHELAT-RXN; location: periplasm (sensu Gram-negative Bacteria), cytosol)
   enzyme: ferrochelatase, encoded by FvH4_2g32120, FvH4_3g02572, FvH4_3g33000, FvH4_6g00970, FvH4_1g27860

Genes (11): FvH4_3g18330, FvH4_7g25624, FvH4_6g39170, FvH4_6g53090, FvH4_3g40270, FvH4_1g26170, FvH4_2g32120, FvH4_3g02572, FvH4_3g33000, FvH4_6g00970, FvH4_1g27860
